Mtdh
Organism: Rattus norvegicus (translated from human by orthology)
Identifier: A0A8I5Y7K9

Regulation collected from pathway and interaction resources:
1. Signalling regulators without a cited paper, each activates Mtdh: Max, Myc [Wang]
2. Foxp3 regulates transcription of Mtdh [HTRIdb; PMID 20554955]
3. Myc (Myc proto-oncogene protein) induces transcription of Mtdh [ExTRI, TRRUST, DoRothEA confidence D; PMID 17088530]
4. Binding partners, no direction known: Snd1 [HINT, IntAct; PMID 24981741, 25242325, 33961781, 34591612]